Organism: Selaginella moellendorffii
Source: MapMan bin assignment (PLAZA 5.0)

Catalytic component DPMS1 (1):
SMO147G0209

MapMan bin: Protein modification > glycosylation > N-linked glycosylation > DPMS dolichol-phosphate-mannose synthase complex
Identifier: 18.1.1.2
Parent bin: Protein modification > glycosylation > N-linked glycosylation
Child terms with annotated genes: Protein modification > glycosylation > N-linked glycosylation > DPMS dolichol-phosphate-mannose synthase complex > catalytic component DPMS1 (1)
